A KEGG organism pathway
Organism: Balearica regulorum gibbericeps (East African grey crowned-crane) (Eukaryotes > Animals > Birds > other Neoaves)
Projected from a reference pathway through KEGG orthologs, so not all of it need apply to this organism.
Only part of this genome's gene assignments is listed here.

Interactions and regulation (reference wiring, genes placed by orthology)
* Key: -> activation, -| inhibition, => induced expression, =| repressed expression, --- binding, -+- dissociation, ..> indirect effect, -/- lost interaction, ... state change.
* PAN2 --- PAN3
* PABPC4/PABPC1/PABPC1L --- BTG2 group (BTG2, TOB1, TOB2, BTG4, BTG1)
* PABPC4/PABPC1/PABPC1L -> PAN3 (binding/association)
* PABPC4/PABPC1/PABPC1L -> CNOT7/CNOT8

Genes
* PFKP (104639601): LOW QUALITY PROTEIN: ATP-dependent 6-phosphofructokinase, platelet type [K00850; EC 2.7.1.11]
* PNPT1 (104640522): LOW QUALITY PROTEIN: polyribonucleotide nucleotidyltransferase 1, mitochondrial-like [K00962; EC 2.7.7.8]
* PARN (104629228): poly(A)-specific ribonuclease PARN [K01148; EC 3.1.13.4]
* PNLDC1 (104636217): poly(A)-specific ribonuclease PARN-like domain-containing protein 1 [K01148; EC 3.1.13.4]
* ENO2 (104630063): gamma-enolase isoform X1 [K01689; EC 4.2.1.11]
* ENO1 (104630394): alpha-enolase isoform X1 [K01689; EC 4.2.1.11]
* TENT4A (104635540): non-canonical poly(A) RNA polymerase PAPD7-like [K03514; EC 2.7.7.19]
* TENT4B (104635843): non-canonical poly(A) RNA polymerase PAPD5 [K03514; EC 2.7.7.19]
* EXOSC9 (104629978): exosome complex component RRP45 [K03678]
* EXOSC2 (104643270): exosome complex component RRP4 [K03679]
* HSPA9 (104634623): stress-70 protein, mitochondrial [K04043]
* HSPD1 (104634322): 60 kDa heat shock protein, mitochondrial [K04077; EC 5.6.1.7]
* EXOSC1 (104629994): exosome complex component CSL4 [K07573]
* CNOT4 (104637297): CCR4-NOT transcription complex subunit 4 isoform X1 [K10643; EC 2.3.2.27]
* PAN2 (104635659): PAB-dependent poly(A)-specific ribonuclease subunit PAN2 [K12571; EC 3.1.13.4]
* PAN3 (104633775): PAB-dependent poly(A)-specific ribonuclease subunit 3 [K12572]
* CNOT7 (104631066): CCR4-NOT transcription complex subunit 7/8 [K12581]
* CNOT8 (104631145): CCR4-NOT transcription complex subunit 7/8 [K12581]
* DCPS (104636074): m7GpppX diphosphatase [K12584; EC 3.6.1.59]
* DIS3 (104629919): exosome complex exonuclease DIS3/RRP44 [K12585; EC 3.1.13.-]
* EXOSC8 (104644054): exosome complex component RRP43 [K12586]
* EXOSC7 (104632794): exosome complex component RRP42 [K12589]
* EXOSC10 (104629627): exosome complex exonuclease RRP6 [K12591; EC 3.1.13.-]
* C1D (104630965): exosome complex protein LRP1 [K12592]
* MPHOSPH6 (104639889): M-phase phosphoprotein 6, animal type [K12593]
* MTREX (104634136): superkiller viralicidic activity 2-like 2 [K12598; EC 5.6.2.6]
* SKIC3 (104634498): superkiller protein 3 [K12600]
* SKIC8 (104638068): WD repeat-containing protein 61 [K12602]
* CNOT6 (104632730): CCR4-NOT transcription complex subunit 6 isoform X1 [K12603; EC 3.1.13.4]
* CNOT6L (104642406): CCR4-NOT transcription complex subunit 6-like isoform X1 [K12603; EC 3.1.13.4]
* CNOT1 (104635844): CCR4-NOT transcription complex subunit 1 [K12604]
* CNOT2 (104632067): CCR4-NOT transcription complex subunit 2 [K12605]
* CNOT9 (104632120): CCR4-NOT transcription complex subunit 9 [K12606]
* CNOT10 (104639003): CCR4-NOT transcription complex subunit 10 [K12607]
* DCP1A (104643709): mRNA-decapping enzyme 1A [K12610; EC 3.-.-.-]
* DCP1B (104633410): mRNA-decapping enzyme 1B [K12611; EC 3.-.-.-]
* DCP2 (104629431): m7GpppN-mRNA hydrolase [K12613; EC 3.6.1.62]
* DDX6 (104638732): probable ATP-dependent RNA helicase DDX6 [K12614; EC 5.6.2.7]
* EDC3 (104639953): enhancer of mRNA-decapping protein 3 [K12615]
* EDC4 (104629910): enhancer of mRNA-decapping protein 4 [K12616]
* XRN1 (104629619): 5'-3' exoribonuclease 1 [K12618; EC 3.1.13.-]
* XRN2 (104632758): 5'-3' exoribonuclease 2 [K12619; EC 3.1.13.-]
* LSM3 (104637068): U6 snRNA-associated Sm-like protein LSm3 [K12622]
* LSM4 (104632576): U6 snRNA-associated Sm-like protein LSm4 [K12623]
* LSM5 (104643250): U6 snRNA-associated Sm-like protein LSm5 [K12624]
* LSM6 (104631589): U6 snRNA-associated Sm-like protein LSm6 [K12625]
* LSM7 (104631151): U6 snRNA-associated Sm-like protein LSm7 [K12626]
* LSM8 (104631626): U6 snRNA-associated Sm-like protein LSm8 [K12627]
* PABPC4 (104635568): polyadenylate-binding protein [K13126]
* PABPC1 (104636083): polyadenylate-binding protein [K13126]
* PABPC1L (104637997): polyadenylate-binding protein [K13126]
* DHX36 (104635149): ATP-dependent RNA helicase DHX36 [K14442; EC 5.6.2.6]
* BTG2 (104631886): protein Tob/BTG [K14443]
* TOB1 (104632510): protein Tob/BTG [K14443]
* TOB2 (104632971): protein Tob/BTG [K14443]
* BTG4 (104639185): protein Tob/BTG [K14443]
* BTG1 (104642526): protein Tob/BTG [K14443]
* DIS3L (104643755): DIS3-like exonuclease 1 [K18681; EC 3.1.13.-]

The pathway described above: RNA degradation - Balearica regulorum gibbericeps (East African grey crowned-crane)
KEGG pathway breg03018
Class: Genetic Information Processing > Folding, sorting and degradation

The correct processing, quality control and turnover of cellular RNA molecules are critical to many aspects in the expression of genetic information. In eukaryotes, two major pathways of mRNA decay exist and both pathways are initiated by poly(A) shortening of the mRNA. In the 5' to 3' pathway, this is followed by decapping which then permits the 5' to 3' exonucleolytic degradation of transcripts. In the 3' to 5' pathway, the exosome, a large multisubunit complex, plays a key role. The exosome exists in archaeal cells, too. In bacteria, endoribonuclease E, a key enzyme involved in RNA decay and processing, organizes a protein complex called degradosome. RNase E or R interacts with the phosphate-dependent exoribonuclease polynucleotide phosphorylase, DEAD-box helicases, and additional factors in the RNA-degrading complex.
